Organism: Rattus norvegicus (translated from human by orthology)

Regulation collected from pathway and interaction resources:
- A0A0G2JSI8 regulates transcription of [this gene product] [HTRIdb; PMID 20610535]
- Binding partners, no direction known: Ggact [HuRI, IntAct; PMID 25416956, 32296183]

Target: Plaat5
Identifier: Q4KLN5
Protein name: Phospholipase A and acyltransferase 5